MapMan bin: Protein modification > phosphorylation > TKL protein kinase superfamily > MLK protein kinase families
Species: Olea europaea
Database: MapMan bin assignment (PLAZA 5.0)
Identifier: 18.4.1.31
Parent bin: Protein modification > phosphorylation > TKL protein kinase superfamily
Child terms with annotated genes: Protein modification > phosphorylation > TKL protein kinase superfamily > MLK protein kinase families > protein kinase (MLK-I) (5); Protein modification > phosphorylation > TKL protein kinase superfamily > MLK protein kinase families > protein kinase (MLK-II) (5); Protein modification > phosphorylation > TKL protein kinase superfamily > MLK protein kinase families > protein kinase (MLK-PP2C) (1)

Protein modification > phosphorylation > TKL protein kinase superfamily > MLK protein kinase families > protein kinase (MLK-I) (5):
Oeu017336.1 Oeu008683.1 Oeu046821.1 Oeu008681.1 Oeu008682.1

Protein modification > phosphorylation > TKL protein kinase superfamily > MLK protein kinase families > protein kinase (MLK-II) (5):
- Oeu033133.1
- Oeu033134.1
- Oeu060148.1
- Oeu053118.1
- Oeu010901.1

Protein modification > phosphorylation > TKL protein kinase superfamily > MLK protein kinase families > protein kinase (MLK-PP2C) (1):
- Oeu044235.1
